L-proline degradation into L-glutamate in Ostreibacterium oceani

Class: Amino-acid degradation. Proteins placed by automatic annotation (unreviewed entries).

Sub-pathway: L-glutamate from L-proline
Step 2 of 2: L-glutamate gamma-semialdehyde dehydrogenase (EC 1.2.1.88); proline dehydrogenase (EC 1.5.5.2). Genes: putA (GCU85_08820, A0A6N7F4L0)
  L-glutamate 5-semialdehyde + NAD(+) + H2O = L-glutamate + NADH + 2 H(+) [RHEA:30235]
  L-proline + a quinone = (S)-1-pyrroline-5-carboxylate + a quinol + H(+) [RHEA:23784]
